Regulon: LOC101492963 targets
Species: Cicer arietinum
Database: PlantRegMap
Product: transcription factor TCP20-like
Method: promoter scan with the factor's binding motif, no further support

Genes with the motif in their promoter (1000):
LOC105852505, LOC101509663, LOC101512109, LOC101488906, LOC101496904, LOC101502110, LOC101488789, LOC101491016, LOC101499932, LOC101510591, LOC101507310, LOC101491179, LOC101514065, LOC101508578, LOC101498630, LOC105852761, LOC101488752, LOC101510533, LOC101511641, LOC101515387, LOC101510643, LOC101497864, LOC101512207, LOC101502117, LOC101488835,
LOC101492821, LOC101495903, LOC101490300, LOC101515229, LOC101506690, LOC101490583, LOC101506916, LOC101496082, TRNAP-AGG, LOC101497336, LOC101499222, LOC101490652, LOC101509122, LOC105851641, LOC101500067, LOC101490151, LOC101507848, LOC101502866, LOC101496452, LOC101490114, LOC101490831, LOC101510428, LOC101499518, LOC101501242, LOC101495932,
LOC101503027, LOC101509994, LOC101511239, LOC101509135, LOC101492422, LOC101491782, LOC105852883, LOC105852178, LOC101503340, LOC105852807, LOC101492528, LOC101490283, LOC101502748, LOC105851137, LOC101500453, LOC101510399, LOC101490861, LOC101492697, LOC101491367, LOC101504230, LOC101492923, LOC101515120, LOC101509298, LOC101511455, LOC101510892,
LOC101491788, LOC101507324, LOC101500917, LOC101495169, LOC101488445, LOC101498905, LOC101496984, LOC101515421, LOC101514934, LOC101506551, LOC101503117, LOC101490500, LOC101497004, LOC101492710, LOC101508240, LOC101502483, LOC101506393, LOC101505948, LOC101513102, LOC105852536, LOC101498761, LOC101507460, LOC101508047, LOC101489421, LOC101507335,
LOC101504933, LOC101512055, LOC101494906, LOC101492981, LOC101494565, LOC101504525, LOC101494396, LOC101489433, LOC101488717, LOC101491336, LOC101505168, LOC101489088, LOC101512597, LOC101494634, LOC101490547, LOC105852008, LOC101498248, LOC101511226, LOC101498364, LOC101492819, LOC101515715, LOC101503866, LOC101504660, LOC101490254, LOC101510410,
LOC101514423, LOC101490055, LOC101491677, LOC101505329, LOC101513092, LOC101507277, LOC101506961, LOC101499290, LOC101498035, LOC101497780, LOC101513212, LOC101498359, LOC101515089, LOC101488213, LOC101513631, LOC101513604, LOC101497176, LOC101504083, LOC101496631, LOC101494627, LOC101491413, LOC101509739, LOC101497473, LOC101490658, LOC101490535,
LOC101515452, LOC101502597, LOC101509984, LOC101496769, LOC101497427, LOC101503404, LOC101494250, LOC101508108, LOC101494880, LOC101507712, LOC101504196, LOC101510858, LOC101505852, rpoA, LOC101513186, LOC101495721, LOC101507291, LOC101514492, LOC101506470, LOC101500884, LOC101494340, LOC101499624, LOC101496688, LOC101510328, LOC101498831,
LOC101513571, LOC101503800, LOC101505272, LOC101499505, TRNAV-UAC, LOC101498390, LOC105852381, LOC101502271, LOC101515301, LOC101490666, LOC101497576, LOC101514049, LOC101515262, LOC101502799, LOC101491102, LOC101510160, LOC101497477, LOC101500995, LOC101489316, LOC101509506, LOC101496316, LOC101507416, LOC105852064, LOC101501263, LOC101510958,
LOC101508678, LOC101506424, LOC101509985, LOC101488350, LOC101491706, LOC105851609, LOC101488834, LOC101497855, LOC101510353, LOC101499899, LOC101502617, LOC101498489, LOC101495773, LOC101511150, LOC101499171, LOC101493989, LOC101491626, LOC101506535, LOC101510246, LOC101505686, LOC101500838, LOC101501063, LOC101503692, LOC101496395, LOC105852218,
LOC101503912, LOC101508155, LOC101506497, LOC101496716, LOC101501318, LOC101496240, LOC101498980, LOC101503891, LOC101511691, LOC101502936, LOC101506847, LOC101499791, LOC101493431, LOC101489866, LOC101499135, LOC105852487, LOC101500910, LOC101510435, LOC101511446, LOC101494518, LOC101503089, LOC101494922, LOC101510340, LOC101490638, LOC101512191,
LOC105851355, LOC101503953, LOC101502631, LOC101511590, LOC101510704, LOC101501282, LOC101510510, LOC101497728, LOC101496556, LOC101502682, LOC101512822, LOC101490231, LOC101500427, LOC105851562, LOC101515571, LOC101506844, LOC101511603, LOC101499582, LOC101497877, LOC101497885, LOC101501235, LOC101490874, LOC101513905, LOC101508124, LOC101496964,
LOC101496349, LOC101504810, LOC101503076, LOC101512245, LOC101500580, LOC101488912, LOC101508250, LOC101499385, LOC101490960, LOC101514107, LOC101514730, LOC101497178, LOC101495140, LOC101511675, LOC105852538, LOC101509171, LOC101496139, LOC101499867, LOC101510083, LOC101500813, LOC101510998, LOC105852824, LOC101504670, LOC101491260, LOC101502544,
LOC101513665, LOC101493088, LOC101500954, LOC101491422, LOC101507869, LOC101507069, LOC105853133, LOC101501134, LOC101514931, LOC101489845, LOC101502892, LOC101495673, LOC101505155, LOC101498957, LOC101491576, LOC101505085, LOC101495754, LOC101489861, LOC101490844, LOC101512970, LOC101505341, LOC105853122, LOC101507179, LOC101505653, LOC101492595,
LOC101513918, LOC101490966, LOC101488759, LOC101493386, LOC101497068, LOC101501357, LOC101506962, LOC101512278, LOC101513989, LOC101497397, LOC105851298, LOC101498967, LOC101490239, LOC105851081, LOC101509632, LOC101497586, LOC101492851, LOC101502808, LOC101505038, LOC101496996, LOC101508804, LOC105852717, LOC101506152, LOC101498791, LOC101488924,
LOC101492706, LOC101488624, LOC101492841, LOC101502545, LOC101508161, LOC101501554, LOC101489718, LOC101503644, LOC101503625, LOC101496292, LOC101500179, LOC101503534, TRNAE-UUC, LOC105852240, LOC101497063, LOC105852743, LOC105852265, LOC101500600, LOC101502441, LOC101507390, trnT-GGU, LOC101515180, LOC105851836, LOC101494126, LOC105851964,
LOC101503419, LOC101509370, LOC101489847, LOC101507023, LOC101505984, LOC101496702, LOC101493380, LOC101506058, LOC101494933, LOC101493480, LOC105851865, LOC101494181, UGT78G2, LOC101504241, LOC101505668, LOC101492090, LOC101502002, LOC105851987, LOC101505307, LOC101513592, LOC101498603, LOC101508955, LOC105851542, LOC101511721, LOC101489752,
LOC101496228, LOC101508644, LOC101514145, LOC101502471, LOC101496150, LOC101512787, LOC101512874, LOC101499204, LOC101508371, LOC101504417, LOC101495757, LOC101507386, LOC101497665, LOC101499390, LOC101498673, LOC101507965, LOC101495163, LOC101497378, LOC101495211, LOC101503673, LOC101491914, LOC101494382, LOC101501155, LOC105851751, LOC101505881,
LOC101514339, LOC101504402, LOC101509354, LOC101493996, LOC101512338, LOC101507649, LOC101514575, LOC101504580, LOC101488371, LOC101497955, LOC101500722, LOC101497888, LOC105852591, LOC101515136, LOC101499842, LOC101502512, LOC101496857, LOC101503998, LOC101505552, LOC101512541, LOC101490824, LOC101500384, LOC101507121, LOC101491756, LOC101492392,
LOC101514641, LOC101504583, LOC101500625, LOC101490819, LOC101493267, LOC101498721, LOC101495251, LOC101511130, LOC101509756, LOC101501157, LOC101512232, LOC101506015, TRNAG-CCC, LOC101497601, LOC101504741, LOC101515491, LOC101505071, LOC101494411, LOC101505901, LOC105853077, LOC105851161, LOC101490358, LOC101500986, LOC101497079, LOC101513871,
LOC101515043, LOC101514911, LOC101494889, LOC101493136, LOC101488964, LOC101507329, LOC101505890, LOC101490906, LOC101498333, LOC101494647, LOC105851539, LOC101499414, UGT88E8, LOC101491568, LOC101509939, LOC101505121, LOC101509406, LOC101493562, LOC101506230, LOC101507083, LOC101489296, LOC105852793, LOC101513859, LOC101508473, LOC101510627,
LOC101506498, LOC101502680, LOC101502600, LOC101507530, LOC101491528, LOC101500124, LOC101500746, LOC101512554, LOC101490761, LOC101488246, LOC101499271, LOC101504298, LOC101515651, LOC101492059, LOC101495208, LOC101491867, LOC101489192, LOC101489125, LOC101494924, LOC101494696, LOC101495571, LOC101507656, LOC101501119, LOC101499900, LOC101497779,
LOC101497640, LOC101509558, LOC101488406, LOC101489245, LOC105852289, LOC101489089, LOC101515682, LOC101488883, LOC101491450, LOC101493767, LOC101493318, LOC101488674, LOC101503547, LOC101510600, LOC105852099, LOC101513913, LOC101504093, LOC101500568, LOC101514360, LOC101499652, LOC101505336, LOC101510373, TRNAL-CAA, LOC101501461, LOC101493107,
LOC101505841, LOC105853082, LOC101500795, LOC101497414, LOC101513943, LOC101509538, LOC101488757, LOC101506642, LOC101493436, LOC101515774, LOC101507855, LOC101512113, LOC101508950, LOC101488947, LOC105852667, LOC101512302, LOC101492666, LOC101506997, LOC101499761, LOC101513381, LOC101493793, LOC101514167, LOC101507314, LOC101510325, LOC101491461,
LOC105852923, LOC101493133, LOC101506749, LOC101497304, LOC101515371, LOC101490429, LOC101499187, LOC101492055, LOC101490205, LOC101512978, LOC101492388, LOC101492009, LOC101496458, LOC105852140, LOC101502121, LOC101508188, LOC101514139, LOC101512899, LOC105852166, LOC101505174, LOC105851615, LOC101496547, LOC101514705, LOC101505857, LOC105852692,
LOC101495947, LOC101513621, LOC101507547, LOC105851178, LOC101491491, LOC101509749, LOC101490083, LOC101503965, LOC101511423, LOC101505096, LOC105851991, LOC101509281, LOC101512656, LOC101492807, LOC101491234, LOC101515232, LOC101505114, LOC101509514, LOC101495378, LOC101508086, LOC101497581, LOC101503248, LOC101502256, LOC101495732, LOC101500661,
LOC105852302, LOC101502573, LOC101510835, LOC101515746, LOC101511766, LOC101505186, LOC101510158, LOC101492273, LOC101490717, LOC101512764, LOC101502806, LOC105851379, LOC101513868, LOC101508700, LOC101514624, LOC101496258, LOC101506006, LOC101506459, LOC101492633, LOC101502366, LOC105852819, LOC101491477, LOC101490941, LOC101491441, LOC101503450,
LOC101491462, LOC105852777, LOC101503061, LOC101510343, LOC101511405, LOC101508526, LOC101492130, LOC101498986, LOC101505299, LOC101490075, LOC101498013, LOC101501780, LOC101510838, LOC101492406, LOC101497861, LOC101489389, LOC101488363, LOC101505223, LOC101508807, LOC101492966, LOC101494168, LOC101491555, LOC101494561, LOC101511419, LOC101501672,
LOC101515769, LOC101503180, LOC101513810, LOC101511486, LOC101506334, LOC101508099, LOC101512150, LOC101489856, LOC101491095, LOC101506324, LOC101503743, LOC101514088, LOC101508074, LOC101499163, LOC101504997, LOC101498147, LOC101514572, LOC101510794, LOC101509846, LOC101504925, LOC105852783, LOC101510480, LOC101501251, LOC101513044, LOC101495285,
LOC101504900, LOC105852073, LOC101492788, LOC105853099, LOC101505612, LOC101501028, LOC101510033, LOC101509064, LOC101501293, LOC101499729, LOC101510953, LOC101491961, LOC101493317, LOC101500260, LOC101514872, LOC101514229, LOC101505124, LOC101509118, LOC101515256, LOC101501514, LOC101507694, LOC101500194, LOC105853045, LOC101492295, LOC101495447,
LOC101503502, LOC101498377, LOC101511338, LOC101508968, LOC101510775, LOC101490674, LOC101510369, LOC101500720, LOC101497641, LOC101495792, LOC101500822, LOC101488984, LOC101504199, LOC101514958, LOC101490474, LOC101502785, LOC101505333, LOC105851483, LOC101493299, LOC101506021, LOC101512024, LOC101506211, LOC101497743, LOC101511808, LOC101490043,
LOC101505680, LOC101492903, LOC101499436, LOC101491990, LOC101507556, LOC101496261, LOC101511868, LOC101496568, LOC101500197, LOC101514249, LOC105852437, LOC101509007, UGT82A3, LOC101507555, LOC101496013, LOC101511036, LOC101505148, LOC101505728, LOC101504844, LOC101515598, LOC101511048, LOC101506420, LOC101496933, LOC101496596, LOC101512239,
LOC101505853, LOC101493387, LOC101508317, LOC105851437, LOC101497965, LOC101488360, LOC101503242, LOC101512203, LOC101492935, LOC101507085, LOC101493273, LOC101502916, LOC101509746, LOC101508720, LOC105852805, LOC101506149, LOC101492433, LOC101503379, LOC105853064, LOC101490128, LOC101505169, LOC101510402, LOC101511610, LOC101493376, LOC101497256,
LOC101506866, LOC101502588, LOC101509537, LOC101489321, LOC101512371, LOC101492426, LOC101507112, LOC101506373, LOC105852842, LOC101490955, atpA, LOC101493657, LOC105852605, LOC101514129, LOC101513856, LOC101499019, LOC101498318, LOC101492221, LOC101489868, LOC101511348, LOC101500065, LOC101504370, LOC101494493, TRNAE-CUC, LOC101505878,
LOC101495440, LOC101498184, LOC101498190, LOC101499613, LOC101503881, LOC101506448, LOC101496953, LOC101491634, LOC101506151, LOC101492373, LOC101510035, LOC101514859, LOC105852910, LOC101497116, LOC101493811, LOC105852806, LOC101498908, LOC105851724, LOC101504483, LOC101505737, LOC101494024, LOC101493698, LOC101499981, LOC101506064, LOC101507636,
LOC101494083, LOC101496810, LOC101492914, LOC101513464, LOC101491189, LOC101503131, LOC101502908, LOC101507668, LOC101506473, LOC101489525, LOC101500238, LOC101505990, LOC101515397, LOC101500130, LOC105852353, LOC105851127, LOC101506627, LOC101498952, LOC101502906, LOC101505904, LOC101502752, LOC101505951, LOC101511684, LOC101497959, LOC101511479,
LOC101491548, LOC101505938, LOC101499717, LOC101494679, LOC101491396, LOC101491557, LOC101507589, LOC105853016, LOC101503647, LOC101500054, LOC101502583, LOC101494195, LOC101514343, LOC101498211, LOC101500671, LOC101506710, LOC101495326, LOC101503899, LOC101491698, LOC101490037, TUBB, LOC101494179, LOC101505387, LOC101497607, LOC105853059,
LOC101498342, LOC101497700, LOC101490391, LOC101489990, LOC105852269, LOC101489739, LOC101497652, LOC101512564, LOC101499201, LOC101514918, LOC101515711, LOC101510139, LOC101493796, LOC101494459, LOC101512575, LOC105852719, LOC101492447, LOC101513280, LOC101491870, LOC101500937, LOC101503395, LOC101498156, LOC101505774, LOC101506752, LOC101511653,
LOC101499912, LOC101505502, LOC101495178, LOC101502350, LOC101508304, LOC105851075, LOC101496840, LOC101506990, LOC101507676, LOC101493711, LOC101506286, LOC101508728, LOC101500897, LOC101509833, LOC101498904, LOC101504540, LOC101508397, LOC101492662, LOC101506271, LOC101507593, LOC101502863, LOC101514566, LOC101505770, LOC101503349, LOC101492048,
LOC101503067, LOC101501079, LOC101493413, LOC101509022, LOC105853020, LOC101513962, LOC101497518, LOC101490212, LOC101495842, LOC101515781, LOC101494003, LOC101490770, LOC101498706, LOC101512336, LOC101505555, LOC101509906, LOC101491329, LOC105851915, LOC101491459, LOC101502903, LOC101498852, LOC101507443, LOC101496262, LOC101505814, LOC101492383,
LOC101501229, LOC101514097, LOC101514729, LOC101488636, LOC101489611, LOC101503324, LOC101513003, LOC101501207, LOC101499485, LOC101499317, LOC101511295, LOC101515469, LOC101514413, LOC101496639, LOC101498178, LOC101509773, LOC101500676, LOC101508215, LOC101490537, LOC105851596, LOC101503495, LOC101513633, LOC101510916, LOC101488778, LOC101497731
